Protein glycosylation in Mycobacterium scrofulaceum

Class: Protein modification. Proteins placed by automatic annotation (unreviewed entries).

Other members. Genes: BST44_09220 (A0A1X0KH82)
